Fanconi anemia pathway - Aspergillus clavatus
KEGG pathway act03460
Organism: Aspergillus clavatus (Eukaryotes > Fungi > Ascomycetes > Eurotiomycetes)
Projected from a reference pathway through KEGG orthologs, so not all of it need apply to this organism.
Class: Genetic Information Processing > Replication and repair

## Interactions and regulation (reference wiring, genes placed by orthology)
  ACLA_073900 [TELO2] activates ACLA_053560 [ATR].
  The complex of ACLA_089690 [BLM] + ACLA_036790 [NCE4] + ACLA_092130 [TOP3] binds ACLA_084790 [RFA2].
  ACLA_006980 [FAN1] activates the complex of ACLA_014760 [MLH1] + ACLA_072220 [PMS2].

## Genes
  ACLA_053560: phosphatidylinositol 3- and 4-kinase, putative [K06640; EC 2.7.11.1]
  ACLA_084650: hypothetical protein [K11511]
  ACLA_073900: hypothetical protein [K11137]
  ACLA_014900: WD repeat protein [K15361]
  ACLA_025130: DNA repair protein RAD51, putative [K04482]
  ACLA_006980: hypothetical protein [K15363; EC 3.1.21.-, 3.1.4.1]
  ACLA_014760: DNA mismatch repair protein Mlh1, putative [K08734]
  ACLA_072220: DNA mismatch repair protein (Pms1), putative [K10858]
  ACLA_083840: DNA damage repair protein Mus42, putative [K03515; EC 2.7.7.-]
  ACLA_034750: DNA polymerase zeta catalytic subunit, putative [K02350; EC 2.7.7.7]
  ACLA_011540: sister chromatid cohesion protein (Eso1), putative [K03509; EC 2.7.7.7]
  ACLA_050230: DNA polymerase iota, putative [K03510; EC 2.7.7.7]
  ACLA_066290: DNA-directed polymerase kappa, putative [K03511; EC 2.7.7.7]
  ACLA_036790: hypothetical protein [K15364]
  ACLA_092130: DNA topoisomerase III, putative [K03165; EC 5.6.2.1]
  ACLA_089690: RecQ family helicase MusN [K10901; EC 5.6.2.4]
  ACLA_068000: replication factor
  ACLA_084790: possible replication factor-a protein [K10739]
  ACLA_040600: DNA repair protein Mus81, putative [K08991; EC 3.1.22.-]
  ACLA_016190: hypothetical protein [K10882; EC 3.1.22.-]
  ACLA_097940: DNA repair protein RAD1, putative [K10848; EC 3.1.-.-]
  ACLA_045580: mating-type switch/DNA repair protein Swi10/Rad10, putative [K10849]
  ACLA_001730: GIY-YIG catalytic domain protein [K15078; EC 3.6.1.-]
